EMBL GEMs filamentous cyanobacterium ESFC 1: Pentose phosphate pathway
Organism: filamentous cyanobacterium ESFC 1
12 reactions and 13 genes.
The model file names no subsystems; reactions are grouped by the subsystem or pathway that their identifiers have in BiGG, VMH, KEGG or MetaCyc, so a group may be only a fragment of its pathway.

reaction | equation | compartment | EC | gene rule | PMID
Beta-D-Glucose-6-phosphate NADP+ 1-oxoreductase | NADP+ + Beta D glucose 6 phosphate => 6-phospho-D-glucono-1,5-lactone + H+ + NADPH | cytosol | 1.1.1.49 | WP_018398003.1 | -
Glucose 6-phosphate dehydrogenase | D-Glucose 6-phosphate + NADP+ <=> 6-phospho-D-glucono-1,5-lactone + H+ + NADPH | cytosol | 1.1.1.49 | WP_018398003.1 | -
6-phosphogluconolactonase | 6-phospho-D-glucono-1,5-lactone + H2O => 6-Phospho-D-gluconate + H+ | cytosol | 3.1.1.31 | WP_018398625.1 | -
Phosphogluconate dehydrogenase | 6-Phospho-D-gluconate + NADP+ => CO2 + NADPH + D-Ribulose 5-phosphate | cytosol | 1.1.1.44 | WP_018400058.1 | -
Ribulose 5-phosphate 3-epimerase | D-Ribulose 5-phosphate <=> D-Xylulose 5-phosphate | cytosol | 5.1.3.1 | WP_018396579.1 | -
Transketolase | Alpha-D-Ribose 5-phosphate + D-Xylulose 5-phosphate <=> Glyceraldehyde 3-phosphate + Sedoheptulose 7-phosphate | cytosol | 2.2.1.1 | WP_018396797.1 | -
Transaldolase | Glyceraldehyde 3-phosphate + Sedoheptulose 7-phosphate <=> D-Erythrose 4-phosphate + D-Fructose 6-phosphate | cytosol | 2.2.1.2 | WP_018396458.1 or WP_018396988.1 or WP_081618932.1 | -
Sedoheptulose 1,7-bisphosphate D-glyceraldehyde-3-phosphate-lyase | Sedoheptulose 1,7-bisphosphate <=> Dihydroxyacetone phosphate + D-Erythrose 4-phosphate | cytosol | 4.1.2.13 | WP_018400193.1 | -
Transketolase | D-Erythrose 4-phosphate + D-Xylulose 5-phosphate <=> D-Fructose 6-phosphate + Glyceraldehyde 3-phosphate | cytosol | 2.2.1.1 | WP_018396797.1 | -
Phosphofructokinase (s7p) | ATP + Sedoheptulose 7-phosphate => ADP + H+ + Sedoheptulose 1,7-bisphosphate | cytosol | 2.7.1.11 | WP_026221963.1 | -
Sedoheptulose-bisphosphatase | H2O + Sedoheptulose 1,7-bisphosphate => Phosphate + Sedoheptulose 7-phosphate | cytosol | 3.1.3.37 | WP_018398004.1 or WP_018399774.1 | -
Ribose-5-phosphate isomerase | Alpha-D-Ribose 5-phosphate <=> D-Ribulose 5-phosphate | cytosol | 5.3.1.6 | WP_018396594.1 | -

Genes: WP_018400193.1, WP_018398003.1, WP_018400058.1, WP_026221963.1, WP_018398625.1, WP_018396579.1, WP_018396594.1, WP_018398004.1, WP_018399774.1, WP_018396458.1, WP_018396988.1, WP_081618932.1, WP_018396797.1